tRNA modification in Herminiimonas arsenicoxydans

Genome GCA_000026125.1 (Betaproteobacteria); 37 of 67 orthologous groups present.

- DusA, tRNA-dihydrouridine synthase (COG0042; EC 1.3.1.91): HEAR0253 (CAL60481.1, 322 aa), HEAR2416 (CAL62547.1, 338 aa)
  (1) 5,6-dihydrouridine(20) in tRNA + NADP(+) = uridine(20) in tRNA + NADPH + H(+). (2) 5,6-dihydrouridine(20) in tRNA + NAD(+) = uridine(20) in tRNA + NADH + H(+)
- MiaA, tRNA A37 N6-isopentenylltransferase MiaA (COG0324; EC 2.5.1.75): HEAR0405 (CAL60625.1, 320 aa)
  adenosine(37) in tRNA + dimethylallyl diphosphate = N(6)-dimethylallyladenosine(37) in tRNA + diphosphate
- MiaB, tRNA A37 methylthiotransferase MiaB (COG0621; EC 2.8.4.3): HEAR0381 (CAL60604.1, 446 aa), HEAR1921 (CAL62071.1, 454 aa)
  N(6)-dimethylallyladenosine(37) in tRNA + (sulfur carrier)-SH + AH2 + 2 S-adenosyl-L-methionine = 2-methylsulfanyl-N(6)-dimethylallyladenosine(37) in tRNA + (sulfur carrier)-H + 5'-deoxyadenosine + L-methionine + A + S-adenosyl-L-homocysteine + 2 H(+)
- TsaB, tRNA A37 threonylcarbamoyladenosine modification protein TsaB (COG1214): HEAR1764 (CAL61920.1, 232 aa)
- TsaC, tRNA A37 threonylcarbamoyladenosine synthetase subunit TsaC/SUA5/YrdC (COG0009; EC 2.7.7.87): HEAR2179 (CAL62315.1, 207 aa), HEAR2605 (CAL62727.1, 339 aa)
  L-threonine + hydrogencarbonate + ATP = L-threonylcarbamoyladenylate + diphosphate + H2O
- TsaD, tRNA A37 threonylcarbamoyltransferase TsaD (COG0533; EC 2.3.1.234): HEAR0426 (CAL60644.1, 342 aa)
  L-threonylcarbamoyladenylate + adenosine(37) in tRNA = N(6)-L-threonylcarbamoyladenosine(37) in tRNA + AMP + H(+)
- TsaE, tRNA A37 threonylcarbamoyladenosine biosynthesis protein TsaE (COG0802): HEAR0409 (CAL60629.1, 161 aa)
- TcdA, tRNA A37 threonylcarbamoyladenosine dehydratase (COG1179): HEAR2204 (CAL62340.1, 546 aa), HEAR2600 (CAL62722.1, 289 aa)
- Trm11, tRNA G10 N-methylase Trm11 (COG1041; EC 2.1.1.214): HEAR1993 (CAL62137.1, 369 aa)
  guanosine(10) in tRNA + S-adenosyl-L-methionine = N(2)-methylguanosine(10) in tRNA + S-adenosyl-L-homocysteine + H(+)
- TrmB, tRNA G46 N7-methylase TrmB (COG0220; EC 2.1.1.33): HEAR0126 (CAL60362.1, 220 aa), HEAR2695 (CAL62817.1, 239 aa)
  guanosine(46) in tRNA + S-adenosyl-L-methionine = N(7)-methylguanosine(46) in tRNA + S-adenosyl-L-homocysteine
- TrmD, tRNA G37 N-methylase TrmD (COG0336; EC 2.1.1.228): HEAR0625 (CAL60824.1, 248 aa)
  guanosine(37) in tRNA + S-adenosyl-L-methionine = N(1)-methylguanosine(37) in tRNA + S-adenosyl-L-homocysteine + H(+)
- MnmA, tRNA U34 2-thiouridine synthase MnmA/TrmU, contains the PP-loop ATPase domain (COG0482; EC 2.8.1.13): HEAR0326 (CAL60550.1, 372 aa)
  S-sulfanyl-L-cysteinyl-[protein] + uridine(34) in tRNA + AH2 + ATP = 2-thiouridine(34) in tRNA + L-cysteinyl-[protein] + A + AMP + diphosphate + H(+)
- MnmE, tRNA U34 5-carboxymethylaminomethyl modifying GTPase MnmE/TrmE (COG0486): HEAR3468 (CAL63569.1, 466 aa)
- MnmG, tRNA U34 5-carboxymethylaminomethyl modifying enzyme MnmG/GidA (COG0445): HEAR3418 (CAL63519.2, 645 aa)
- PcnB, tRNA nucleotidyltransferase/poly(A) polymerase (COG0617; EC 2.7.7.72): HEAR2637 (CAL62759.1, 453 aa), HEAR2944 (CAL63056.1, 414 aa)
  a tRNA precursor + 2 CTP + ATP = a tRNA with a 3' CCA end + 3 diphosphate
- QueA, S-adenosylmethionine:tRNA-ribosyltransferase-isomerase (queuine synthetase) (COG0809; EC 2.4.99.17): HEAR0303 (CAL60529.1, 341 aa)
  7-aminomethyl-7-carbaguanosine(34) in tRNA + S-adenosyl-L-methionine = epoxyqueuosine(34) in tRNA + adenine + L-methionine + 2 H(+)
- QueC, 7-cyano-7-deazaguanine synthase (queuosine biosynthesis) (COG0603; EC 6.3.4.20): HEAR2938 (CAL63051.1, 233 aa)
  7-carboxy-7-carbaguanine + NH4(+) + 2 ATP = 7-cyano-7-carbaguanine + 2 AMP + 2 diphosphate + 2 H(+)
- QueD, 6-pyruvoyl-tetrahydropterin synthase (COG0720; EC 4.1.2.50): HEAR1380 (CAL61552.1, 149 aa)
  7,8-dihydroneopterin 3'-triphosphate + H2O = 6-carboxy-5,6,7,8-tetrahydropterin + triphosphate + acetaldehyde + 2 H(+)
- QueE, 7-carboxy-7-deazaguanine synthase NrdG/QueE (COG0602; EC:4.3.99.3): HEAR1379 (CAL61551.2, 211 aa)
  6-carboxy-5,6,7,8-tetrahydropterin + H(+) = 7-carboxy-7-carbaguanine + NH4(+)
- QueFC, NADPH-dependent 7-cyano-7-deazaguanine reductase QueF, C-terminal domain (COG0780; EC 1.7.1.13): HEAR2862 (CAL62976.1, 279 aa)
  7-aminomethyl-7-carbaguanine + 2 NADP(+) = 7-cyano-7-carbaguanine + 2 NADPH + 3 H(+)
- SelU, tRNA 2-selenouridine synthase SelU, contains rhodanese domain (COG2603; EC 2.5.1.-): HEAR0829 (CAL61018.1, 359 aa)
- SpoU, tRNA G18 (ribose-2'-O)-methylase SpoU (COG0566; EC 2.1.1.34): HEAR1278 (CAL61452.1, 247 aa), HEAR1350 (CAL61523.1, 265 aa)
  guanosine(18) in tRNA + S-adenosyl-L-methionine = 2'-O-methylguanosine(18) in tRNA + S-adenosyl-L-homocysteine + H(+)
- TadA, tRNA(Arg) A34 adenosine deaminase TadA (COG0590; EC 3.5.4.33): HEAR0883 (CAL61070.1, 153 aa), HEAR1176 (CAL61353.1, 153 aa), HEAR1381 (CAL61553.1, 170 aa)
  adenosine(34) in tRNA + H2O + H(+) = inosine(34) in tRNA + NH4(+)
- RluF, tRNA(Tyr)-35 pseudouridylate synthase RluF (COG1187): HEAR1067 (CAL61246.1, 237 aa), HEAR1332 (CAL61505.1, 248 aa), HEAR1697 (CAL61854.1, 244 aa), HEAR2438 (CAL62568.1, 538 aa), HEAR2449 (CAL62578.1, 186 aa)
- Tgt, Queuine/archaeosine tRNA-ribosyltransferase (COG0343; EC 2.4.2.29): HEAR0304 (CAL60530.1, 375 aa)
  7-aminomethyl-7-carbaguanine + guanosine(34) in tRNA = 7-aminomethyl-7-carbaguanosine(34) in tRNA + guanine
- TilS, tRNA(Ile)-lysidine synthase TilS/MesJ or tRNA-C32 2-thiocytidine synthase TtcA (COG0037; EC 6.3.4.19;EC 2.8.1.-): HEAR1289 (CAL61462.1, 465 aa), HEAR3193 (CAL63300.1, 318 aa)
  cytidine(34) in tRNA(Ile2) + L-lysine + ATP = lysidine(34) in tRNA(Ile2) + AMP + diphosphate + H(+)
- Trm4, tRNA-C34 or C48 C5-methylase Trm4/Trm9 (COG0144; EC:2.1.1.229;EC 2.1.1.-): HEAR0133 (CAL60368.2, 453 aa), HEAR2474 (CAL62602.2, 418 aa)
  5-(carboxymethyl)uridine(34) in tRNA + S-adenosyl-L-methionine = 5-(2-methoxy-2-oxoethyl)uridine(34) in tRNA + S-adenosyl-L-homocysteine
- Trm7, tRNA-C32/G34 (ribose-2'-O)-methylase Trm7 (COG0293; EC 2.1.1.205): HEAR1169 (CAL61347.1, 214 aa)
  cytidine(32)/guanosine(34) in tRNA + 2 S-adenosyl-L-methionine = 2'-O-methylcytidine(32)/2'-O-methylguanosine(34) in tRNA + 2 S-adenosyl-L-homocysteine + 2 H(+)
- TrmA, tRNA/tmRNA/rRNA uracil-C5-methylase, TrmA/RlmC/RlmD family (COG2265; EC 2.1.1.35;EC 2.1.1.189;EC 2.1.1.190): HEAR1258 (CAL61433.1, 461 aa)
  uridine(54) in tRNA + S-adenosyl-L-methionine = 5-methyluridine(54) in tRNA + S-adenosyl-L-homocysteine + H(+); uridine(747) in 23S rRNA + S-adenosyl-L-methionine = 5-methyluridine(747) in 23S rRNA + S-adenosyl-L-homocysteine + H(+); uridine(1939) in 23S rRNA + S-adenosyl-L-methionine = 5-methyluridine(1939) in 23S rRNA + S-adenosyl-L-homocysteine + H(+)
- TrmJ, tRNA-C32,U32 (ribose-2'-O)-methylase TrmJ or a related methyltransferase (COG0565; EC 2.1.1.200): HEAR2164 (CAL62301.1, 248 aa)
  (1) cytidine(32) in tRNA + S-adenosyl-L-methionine = 2'-O-methylcytidine(32) in tRNA + S-adenosyl-L-homocysteine + H(+). (2) uridine(32) in tRNA + S-adenosyl-L-methionine = 2'-O-methyluridine(32) in tRNA + S-adenosyl-L-homocysteine + H(+)
- Dcm, tRNA-C38 C5-methylase DNMT2/TRDMT1 (COG0270; EC 2.1.1.204): HEAR1841 (CAL61995.1, 523 aa)
  cytidine(38) in tRNA + S-adenosyl-L-methionine = 5-methylcytidine(38) in tRNA + S-adenosyl-L-homocysteine + H(+)
- CmoM, tRNA-U34 5-carboxymethoxyuridine methylase CmoM (COG2227; EC:2.1.1.-): HEAR1125 (CAL61304.1, 256 aa), HEAR2176 (CAL62312.1, 194 aa), HEAR2584 (CAL62706.1, 231 aa), HEAR2868 (CAL62982.1, 243 aa)
- TapT, tRNA-U47 aminocarboxypropyltransferase TapT (COG1187; EC:2.5.1.25): HEAR1067 (CAL61246.1, 237 aa), HEAR1332 (CAL61505.1, 248 aa), HEAR1697 (CAL61854.1, 244 aa), HEAR2438 (CAL62568.1, 538 aa), HEAR2449 (CAL62578.1, 186 aa)
  a uridine in tRNA + S-adenosyl-L-methionine = a 3-[(3S)-3-amino-3-carboxypropyl]uridine in tRNA + S-methyl-5'-thioadenosine + H(+)
- TrmL, tRNA(Leu) C34 or U34 (ribose-2'-O)-methylase TrmL, contains SPOUT domain (COG0219; EC 2.1.1.207): HEAR2922 (CAL63035.1, 160 aa)
  (1) cytidine(34) in tRNA + S-adenosyl-L-methionine = 2'-O-methylcytidine(34) in tRNA + S-adenosyl-L-homocysteine + H(+). (2) 5-carboxymethylaminomethyluridine(34) in tRNA(Leu) + S-adenosyl-L-methionine = 5-carboxymethylaminomethyl-2'-O-methyluridine(34) in tRNA(Leu) + S-adenosyl-L-homocysteine + H(+)
- Trm14, tRNA-G6 N2-methylase Trm14 (COG0116; EC 2.1.1.256): HEAR2668 (CAL62790.1, 409 aa)
  guanosine(6) in tRNA + S-adenosyl-L-methionine = N(2)-methylguanosine(6) in tRNA + S-adenosyl-L-homocysteine + H(+)
- TruA, tRNA-U38,U39,U40 pseudouridine synthase TruA (COG0101; EC 5.4.99.12): HEAR1221 (CAL61397.1, 275 aa)
  uridine(38/39/40) in tRNA = pseudouridine(38/39/40) in tRNA
- TruB, tRNA-U55 pseudouridine synthase TruB (COG0130; EC 5.4.99.25): HEAR2431 (CAL62562.1, 314 aa)
  uridine(55) in tRNA = pseudouridine(55) in tRNA
Not found in this genome: MiaE (COG4445), Bud32 (COG3642), Pcc1 (COG2892), MnmC (COG4121), QueG (COG1600), CCA1 (COG1746), Cgi121 (COG1617), Gcd14 (COG2519), Pus10 (COG1258), SEN2 (COG1676), Tan1 (COG1818), Thg1 (COG4021), TiaS (COG1571), TmcA (COG1444), TmcAL (COG1323), Trl1 (COG5324), Trm5 (COG2520), TrmFO (COG1206), CmoB (COG0500), TrmK (COG2384), TrmN6 (COG4123), TrmO (COG1720), TrmR (COG4122), TrmY (COG1901), Trm1 (COG1867), Trm10 (COG2419), TruD (COG0585), Tyw1 (COG0731), Tyw3 (COG1590),  (COG2117)
